# Cytoskeleton > actin and tubulin folding

Organism: Arabidopsis thaliana
Source: MapMan bin assignment (Mercator4 X4, Ensembl Plants 39)

Cytoskeleton > actin and tubulin folding > CCT chaperonin folding complex (4):
AT5G16070 AT5G20890 AT1G24510 AT3G11830

Cytoskeleton > actin and tubulin folding > Prefoldin co-chaperone complex (3):
PDF2, PFD1, PFD3

Cytoskeleton > actin and tubulin folding > post-CCT Tubulin folding pathway (5):
- POR (C-CAP/cofactor C-like domain-containing protein)
- TTN5 (ADP-ribosylation factor family protein)
- KIS (tubulin folding cofactor A (KIESEL))
- PFI (tubulin folding cofactor E / Pfifferling (PFI))
- TTN1 (ARM repeat superfamily protein)

Identifier: 20.3
Parent bin: Cytoskeleton
Child terms with annotated genes: Cytoskeleton > actin and tubulin folding > CCT chaperonin folding complex (4); Cytoskeleton > actin and tubulin folding > Prefoldin co-chaperone complex (3); Cytoskeleton > actin and tubulin folding > post-CCT Tubulin folding pathway (5)
